Organism: Novosphingobium fuchskuhlense. Proteins placed by automatic annotation (unreviewed entries).

Sub-pathway: GMP from XMP (L-Gln route)
Step 1 of 1: GMP synthase (glutamine-hydrolyzing) (EC 6.3.5.2). Genes: guaA (AQZ52_04630, A0A117UX90)
  XMP + L-glutamine + ATP + H2O = GMP + L-glutamate + AMP + diphosphate + 2 H(+) [RHEA:11680]

Pathway: GMP biosynthesis (purine metabolism) in Novosphingobium fuchskuhlense.
